EMBL GEMs Nafulsella turpanensis ZLM 10: Tyrosine metabolism
Organism: Nafulsella turpanensis ZLM 10
6 reactions and 3 genes.
The model file names no subsystems; reactions are grouped by the subsystem or pathway that their identifiers have in BiGG, VMH, KEGG or MetaCyc, so a group may be only a fragment of its pathway.

reaction | equation | compartment | EC | gene rule | PMID
4 Hydroxyphenylpyruvateoxygen oxidoreductase | 3-(4-Hydroxyphenyl)pyruvate + O2 -> CO2 + Homogentisate | cytosol | 1.13.11.27 | WP_017733680.1 | -
Homogentisateoxygen 1 2 oxidoreductase  decyclizing | O2 + Homogentisate -> H+ + 4 Maleylacetoacetate | cytosol | 1.13.11.5 | - | -
Maleylacetoacetate isomerase | 4 Maleylacetoacetate -> 4 Fumarylacetoacetate | cytosol | 5.2.1.2 | - | -
Fumarylacetoacetase | H2O + 4 Fumarylacetoacetate -> Acetoacetate + Fumarate + H+ | cytosol | 3.7.1.2 | WP_017731830.1 | -
4 carboxy 2 hydroxymuconate 6 semialdehyde dehydrogenase | H2O + NAD+ + 2-Hydroxy-5-carboxymethylmuconate-Semialdehyde -> 2 H+ + NADH + 5-Carboxymethyl-2-hydroxymuconate | cytosol | 1.2.1.60 | - | -
2-hydroxyhepta-2,4-diene-1,7-dioate isomerase | 2-Hydroxyhepta-2-4-dienedioate <-> 2-Oxohept-3-ene-1,7-dioate | cytosol | - | WP_017731647.1 | -

Genes: WP_017733680.1, WP_017731830.1, WP_017731647.1